Glycine, serine and threonine metabolism in Carnobacterium pleistocenium FTR1
Subsystem of EMBL GEMs Carnobacterium pleistocenium FTR1, a genome-scale metabolic model of Carnobacterium pleistocenium FTR1. It holds 3 reactions and 2 genes.
The model file names no subsystems; reactions are grouped by the subsystem or pathway that their identifiers have in BiGG, VMH, KEGG or MetaCyc, so a group may be only a fragment of its pathway.

1. Betaine-homocysteine S-methyltransferase (BHMT), EC 2.1.1.5
   Glycine betaine + L-Homocysteine -> L-Methionine + N,N-Dimethylglycine  (cytosol)

2. DMGDH
   FAD + H2O + N,N-Dimethylglycine <-> FADH2 + Formaldehyde + Sarcosine  (cytosol)

3. Glycine-cleavage complex (GCCa), EC 1.4.4.2
   Glycine + H+ + Lipoylprotein -> CO2 + S Aminomethyldihydrolipoylprotein  (cytosol)
   Genes: WP_035051833.1 and WP_035051835.1